EMBL GEMs Pseudomonas saudiphocaensis 20 BN: Glycine and Serine Metabolism
Organism: Pseudomonas saudiphocaensis 20 BN
8 reactions and 10 genes.
The model file names no subsystems; reactions are grouped by the subsystem or pathway that their identifiers have in BiGG, VMH, KEGG or MetaCyc, so a group may be only a fragment of its pathway.

1. D-serine dehydrogenase
   NADP+ + D-Serine <-> 2-Aminomalonate semialdehyde + H+ + NADPH  (cytosol)
   Genes: WP_037022122.1

2. L-serine dehydrogenase, EC 1.1.1.276
   NADP+ + L-Serine <-> 2-Aminomalonate semialdehyde + H+ + NADPH  (cytosol)
   Genes: WP_037022122.1 or WP_037023226.1

3. Glycerate kinase, EC 2.7.1.31
   ATP + (R)-Glycerate -> D-Glycerate 2-phosphate + ADP + H+  (cytosol)
   Genes: WP_037023480.1

4. Phosphoglycerate dehydrogenase, EC 1.1.1.95
   3-Phospho-D-glycerate + NAD+ -> 3-Phosphohydroxypyruvate + H+ + NADH  (cytosol)
   Genes: WP_037024627.1

5. Phosphoserine transaminase, EC 2.6.1.52
   3-Phosphohydroxypyruvate + L-Glutamate -> 2-Oxoglutarate + O-Phospho-L-serine  (cytosol)
   Genes: WP_037023032.1

6. Phosphoserine phosphatase (L-serine), EC 3.1.3.3
   H2O + O-Phospho-L-serine -> Phosphate + L-Serine  (cytosol)
   Genes: WP_037023892.1 or WP_037024280.1 or WP_037024617.1

7. Glycine hydroxymethyltransferase, reversible, EC 2.1.2.1
   L-Serine + 5,6,7,8-Tetrahydrofolate <-> Glycine + H2O + 5,10-Methylenetetrahydrofolate  (cytosol)
   Genes: WP_037025850.1

8. L-serine deaminase, EC 4.3.1.19
   L-Serine -> Ammonium + Pyruvate  (cytosol)
   Genes: WP_037025951.1